Lipid metabolism > fatty acid biosynthesis > endoplasmic reticulum-localized fatty acid elongase (FAE) system > fatty acid elongation complex > condensing enzyme activities
Chlamydomonas reinhardtii, MapMan bin assignment (PLAZA 5.0)

Identifier: 5.1.6.1.4
Parent bin: Lipid metabolism > fatty acid biosynthesis > endoplasmic reticulum-localized fatty acid elongase (FAE) system > fatty acid elongation complex
Child terms with annotated genes: Lipid metabolism > fatty acid biosynthesis > endoplasmic reticulum-localized fatty acid elongase (FAE) system > fatty acid elongation complex > condensing enzyme activities > 3-ketoacyl-CoA synthase (KCS) (5)

Lipid metabolism > fatty acid biosynthesis > endoplasmic reticulum-localized fatty acid elongase (FAE) system > fatty acid elongation complex > condensing enzyme activities > 3-ketoacyl-CoA synthase (KCS) (5):
- CHLRE_04g228150v5 (uncharacterized protein)
- CHLRE_07g318500v5 (uncharacterized protein)
- CHLRE_07g319600v5 (uncharacterized protein)
- CHLRE_07g320550v5 (uncharacterized protein)
- CHLRE_17g722150v5 (uncharacterized protein)
